Gut microbiome atlas model msp_1194: Terpenoid backbone biosynthesis
Organism: unclassified Lachnoclostridium (metagenomic species pangenome msp_1194)
13 reactions.
The model file names no subsystems; reactions are grouped by the subsystem or pathway that their identifiers have in BiGG, VMH, KEGG or MetaCyc, so a group may be only a fragment of its pathway.

- 2 NAD + CoA + Mevalonic acid <-> 2 NADH + 2 H+ + HMG-CoA in the cytosol. (R)-Mevalonate:NAD+ oxidoreductase (CoA-acetylating) (EC 1.1.1.88), no gene assigned.
- ATP + 5-phosphomevalonate <-> ADP + 5-diphosphomevalonate in the cytosol. ATP:(R)-5-phosphomevalonate phosphotransferase (EC 2.7.4.2), no gene assigned.
- ATP + 5-diphosphomevalonate -> ADP + Phosphate + CO2 + Isopentenyldiphosphate in the cytosol. ATP:(R)-5-diphosphomevalonate carboxy-lyase (dehydrating) (EC 4.1.1.33), no gene assigned.
- Isopentenyldiphosphate <-> DMAPP in the cytosol. Isopentenyl-diphosphate delta3-delta2-isomerase (EC 5.3.3.2), no gene assigned.
- Isopentenyldiphosphate + DMAPP -> PPi + Geranyldiphosphate in the cytosol. Dimethylallyl-diphosphate:isopentenyl-diphosphate (EC 2.5.1.1, 2.5.1.10, 2.5.1.29), no gene assigned.
- Isopentenyldiphosphate + Geranyldiphosphate -> PPi + Farnesyldiphosphate in the cytosol. Geranyl-diphosphate:isopentenyl-diphosphate geranyltrans-transferase (EC 2.5.1.1, 2.5.1.10, 2.5.1.29), no gene assigned.
- Isopentenyldiphosphate + Farnesyldiphosphate -> PPi + Geranylgeranyl diphosphate in the cytosol. trans,trans-Farnesyl-diphosphate:isopentenyl-diphosphate (EC 2.5.1.29), no gene assigned.
- 7 Isopentenyldiphosphate + Farnesyldiphosphate -> 7 PPi + all trans Decaprenyl diphosphate in the cytosol. decaprenyl synthase (EC 2.5.1.91), no gene assigned.
- 7 Isopentenyldiphosphate + trans,trans,cis-Geranylgeranyl diphosphate -> 7 PPi + Bactoprenyl diphosphate in the cytosol. di-trans,poly-cis-Decaprenyl-diphosphate:isopentenyl-diphosphate (EC 2.5.1.31), no gene assigned.
- NADP + 2-C-methyl-D-erythritol4-phosphate <-> NADPH + H+ + 1-deoxy-D-xylulose5-phosphate in the cytosol. 1-Deoxy-D-xylulose-5-phosphate isomeroreductase (EC 1.1.1.267), no gene assigned.
- 2-C-methyl-D-erythritol2-4-cyclodiphosphate + 2 Reducedferredoxin <-> H2O + 1-Hydroxy-2-methyl-2-butenyl 4-diphosphate + 2 Oxidizedferredoxin in the cytosol. (E)-4-hydroxy-3-methylbut-2-en-1-yl-diphosphate:oxidized ferredoxinoxidoreductase (hydrating) (EC 1.17.7.1), no gene assigned.
- NADPH + H+ + 1-Hydroxy-2-methyl-2-butenyl 4-diphosphate -> H2O + NADP + Isopentenyldiphosphate in the cytosol. isopentenyl-diphosphate:NAD(P)+ oxidoreductase (EC 1.17.1.2), no gene assigned.
- NADH + H+ + 1-Hydroxy-2-methyl-2-butenyl 4-diphosphate -> H2O + NAD + DMAPP in the cytosol. 1-hydroxy-2-methyl-2-(E)-butenyl 4-diphosphate reductase (dmpp) (EC 1.17.1.2), no gene assigned.